Fructose and mannose metabolism - Oryza brachyantha (malo sina)
KEGG pathway obr00051
Organism: Oryza brachyantha (malo sina) (Eukaryotes > Plants > Monocots > Grass family)
Projected from a reference pathway through KEGG orthologs, so not all of it need apply to this organism.
Class: Metabolism > Carbohydrate metabolism

GDP-Man biosynthesis, Man => GDP-Man (module M01015, complete in this genome)
1. D-Mannose => D-Mannose 6-phosphate. ATP + D-Mannose <=> ADP + D-Mannose 6-phosphate (R01326, EC 2.7.1.1). Catalysed by hexokinase: 102720391, 102722808, 102707738, 102703260, 102714644, 102719589, 102711067, 102708539, 102703706, 102713210.
2. D-Mannose 6-phosphate <=> D-Mannose 1-phosphate (R01818, EC 5.4.2.8). Catalysed by phosphomannomutase: 102699776.
3. D-Mannose 1-phosphate => GDP-mannose. GTP + D-Mannose 1-phosphate <=> Diphosphate + GDP-mannose (R00885, EC 2.7.7.13). Catalysed by mannose-1-phosphate guanylyltransferase: 102708196, 102700788, 102706733.

GDP-L-Fuc biosynthesis, GDP-Man => GDP-L-Fuc (module M01016, complete in this genome)
1. GDP-mannose => GDP-4-dehydro-6-deoxy-D-mannose. GDP-mannose <=> GDP-4-dehydro-6-deoxy-D-mannose + H2O (R00888, EC 4.2.1.47). Catalysed by GDPmannose 4,6-dehydratase: 102712090.
2. GDP-4-dehydro-6-deoxy-D-mannose => GDP-L-fucose. GDP-L-fucose + NADP+ <=> GDP-4-dehydro-6-deoxy-D-mannose + NADPH + H+ (R05692, EC 1.1.1.271). Catalysed by GDP-L-fucose synthase: 102718279, 102717627.

Further reactions
- D-Fructose 6-phosphate <=> D-Mannose 6-phosphate. D-Mannose 6-phosphate <=> D-Fructose 6-phosphate (R00772, EC 5.3.1.8). Catalysed by mannose-6-phosphate isomerase: 102699629, 102715068.
- D-Fructose => D-Fructose 6-phosphate. ATP + D-Fructose <=> ADP + D-Fructose 6-phosphate (R00760, EC 2.7.1.1, 2.7.1.4). Catalysed by hexokinase: 102720391, 102722808, 102707738, 102703260, 102714644, 102719589, 102711067, 102708539, 102703706, 102713210; fructokinase: 102716651, 102708725, 102717270.
- D-Fructose 6-phosphate => D-Fructose 1,6-bisphosphate. ATP + D-Fructose 6-phosphate <=> ADP + D-Fructose 1,6-bisphosphate (R00756, EC 2.7.1.11). Catalysed by 6-phosphofructokinase 1: 102706889, 102700095, 102719110, 102712812, 102721849, 102703031, 102722800, 102717733, 102713489, 102712113.
- D-Fructose 1,6-bisphosphate => D-Fructose 6-phosphate. D-Fructose 1,6-bisphosphate + H2O <=> D-Fructose 6-phosphate + Orthophosphate (R00762, EC 3.1.3.11). Catalysed by fructose-1,6-bisphosphatase I: 102705481, 102704318, 102705436, 102702203.
- D-Fructose 6-phosphate <=> D-Fructose 1,6-bisphosphate. Diphosphate + D-Fructose 6-phosphate <=> Orthophosphate + D-Fructose 1,6-bisphosphate (R00764, EC 2.7.1.90). Catalysed by diphosphate-dependent phosphofructokinase: 102710277, 102717073, 102703600, 102718580, 102703610.
- D-Fructose 1,6-bisphosphate <=> D-Glyceraldehyde 3-phosphate. D-Fructose 1,6-bisphosphate <=> Glycerone phosphate + D-Glyceraldehyde 3-phosphate (R01068, EC 4.1.2.13). Catalysed by fructose-bisphosphate aldolase, class I: 102721788, 102715352, 102721837, 102717904, 102701380, 102722882, 102706417.
- D-Glyceraldehyde 3-phosphate <=> Glycerone phosphate (R01015, EC 5.3.1.1). Catalysed by triosephosphate isomerase (TIM): 102715700, 102704015, 102713397.
- beta-D-Fructose 2,6-bisphosphate => D-Fructose 6-phosphate. beta-D-Fructose 2,6-bisphosphate + H2O <=> D-Fructose 6-phosphate + Orthophosphate (R00763, EC 3.1.3.46). Catalysed by 6-phosphofructo-2-kinase / fructose-2,6-biphosphatase 3: 102722772.
- D-Fructose 1-phosphate <=> Glycerone phosphate + D-Glyceraldehyde (R02568, EC 4.1.2.13). Catalysed by fructose-bisphosphate aldolase, class I: 102721788, 102715352, 102721837, 102717904, 102701380, 102722882, 102706417.
- beta-D-Fructose 2,6-bisphosphate => beta-D-Fructose 6-phosphate. beta-D-Fructose 2,6-bisphosphate + H2O <=> beta-D-Fructose 6-phosphate + Orthophosphate (R02731, EC 3.1.3.46). Catalysed by 6-phosphofructo-2-kinase / fructose-2,6-biphosphatase 3: 102722772.
- 1,4-beta-D-Mannan => D-Mannose. 1,4-beta-D-Mannan + (n-1) H2O <=> n D-Mannose (R01332, EC 3.2.1.78). Catalysed by mannan endo-1,4-beta-mannosidase: 102717660, 102717609, 102712586, 102720240, 102713802, 102699874, 102706610, 102701029.
- ADP-mannose => D-Mannose 1-phosphate. ADP-mannose + H2O <=> AMP + D-Mannose 1-phosphate (R02677, EC 3.6.1.21). Catalysed by ADP-sugar diphosphatase: 102715117.
- D-Sorbitol <=> D-Fructose. D-Sorbitol + NAD+ <=> D-Fructose + NADH + H+ (R00875, EC 1.1.1.14). Catalysed by L-iditol 2-dehydrogenase: 102721014.
- alpha-D-Glucose <=> D-Fructose (R00878, EC 5.3.1.5). Catalysed by xylose isomerase: 102702580.

Modules complete in this genome
- Ascorbate biosynthesis, plants, fructose-6P => ascorbate (M00114)
- GDP-L-Fuc biosynthesis, GDP-Man => GDP-L-Fuc (M01016)
- GDP-Man biosynthesis, Man => GDP-Man (M01015)
- GDP-Man biosynthesis, Fru-6P => GDP-Man (M01000)
